Organism: Eragrostis tef

Inferred computationally, by protein orthology, from the curated rice pathway; names of forms and residue numbers follow that pathway's proteins.

Steps, following the curated links (steps without a link are placed after those that make their inputs):

Reaction 1: Formation of 3-ketosphinganine
Equation: L-Ser [cytosol] + PALM-CoA [cytosol] => 3-ketosphinganine [endoplasmic reticulum membrane] + CO2 [cytosol] + CoA-SH [cytosol]
Catalysed by: Homologues of SPT [endoplasmic reticulum membrane], serine C-palmitoyltransferase activity (EC 2.3.1.50)
Where:
  L-Ser = L-serine zwitterion
  PALM-CoA = palmitoyl-CoA(4-)
  3-ketosphinganine = 3-dehydrosphinganine
  CoA-SH = coenzyme A(4-)
  Homologues of SPT = any of Et_6B_048622, Et_6A_046532

Reaction 2: Formation of sphinganine
Equation: 3-ketosphinganine [endoplasmic reticulum membrane] + NADPH [cytosol] => SPA [endoplasmic reticulum membrane] + NADP+ [cytosol]
Catalysed by: Homologues of KDSR [endoplasmic reticulum membrane], 3-dehydrosphinganine reductase activity (EC 1.1.1.102)
Where:
  SPA = sphinganine
  Homologues of KDSR = any of Et_1B_013074, Et_1A_008250

Reaction 3: Formation of SPAP
Equation: SPA [endoplasmic reticulum membrane] + ATP [cytosol] => ADP [cytosol] + SPAP [cytosol]
Catalysed by: Homologues of SphK [cytosol], sphingosine kinase activity (EC 2.7.1.91)
Where:
  SPAP = sphinganine 1-phosphate(1-)
  Homologues of SphK = any of Et_3A_025151, Et_3B_029536
Followed by: step 4

Reaction 4: Formation of phosphoethanolamine
Equation: SPAP => HXAL + PETA
Compartment: cytosol
Catalysed by: Homologues of SGPL1 [endoplasmic reticulum membrane], sphinganine-1-phosphate aldolase activity (EC 4.1.2.27)
Where:
  HXAL = hexadecanal
  PETA = O-phosphoethanolamine
  Homologues of SGPL1 = any of Et_3B_030427, Et_3A_026053

Reaction 5: Formation of dihydroceramide
Equation: SPA [endoplasmic reticulum membrane] + LCFA-CoA [cytosol] => DHCE [endoplasmic reticulum membrane] + CoA-SH [cytosol]
Catalysed by: Homologues of SAT [endoplasmic reticulum membrane], sphingosine N-acyltransferase activity (EC 2.3.1.24)
Where:
  LCFA-CoA = long-chain fatty acyl-CoA
  DHCE = dihydroceramide
  Homologues of SAT = any of Et_4B_039062, Et_4A_034904
Followed by: step 8, step 7, step 6

Reaction 6: Formation of ceramide 1-phosphate
Equation: CERA [endoplasmic reticulum membrane] + ATP [cytosol] => ADP [cytosol] + C1P [endoplasmic reticulum membrane]
Catalysed by: Homologues of CERK [cytosol], ceramide kinase activity (EC 2.7.1.138)
Where:
  CERA = N-acylsphingoid
  C1P = N-acylsphingosine 1-phosphate
  Homologues of CERK = any of Et_1A_008429, Et_1B_013244

Reaction 7: Formation of phytoceramide
Equation: O2 [cytosol] + DHCE [endoplasmic reticulum membrane] + NADPH [cytosol] => phytoceramide [endoplasmic reticulum membrane] + H2O + NADP+ [cytosol]
Catalysed by: Homologues of FAH [endoplasmic reticulum membrane], fatty acid 2-hydroxylase activity
Where:
  Homologues of FAH = any of Et_5A_041846, Et_5B_044524

Reaction 8: Formation of CERA
Equation: DHCE [endoplasmic reticulum membrane] + O2 [cytosol] + NADPH [cytosol] => CERA [endoplasmic reticulum membrane] + H2O + NADP+ [cytosol]
Catalysed by: Homologues of DES [endoplasmic reticulum membrane], sphingolipid delta-4 desaturase activity (EC 1.14.19.17)
Where:
  Homologues of DES = any of Et_7A_052492, Et_7B_055119

Participating genes (16): Et_1A_008250, Et_1A_008429, Et_1B_013074, Et_1B_013244, Et_3A_025151, Et_3A_026053, Et_3B_029536, Et_3B_030427, Et_4A_034904, Et_4B_039062, Et_5A_041846, Et_5B_044524, Et_6A_046532, Et_6B_048622, Et_7A_052492, Et_7B_055119

Pathway: Sphingolipid metabolism
Plant Reactome R-ETE-1119325; GO: sphingolipid metabolic process (GO:0006665)

Part of: Fatty acid and lipid metabolism